# FRMD4B
Organism: Homo sapiens
Evidence: text mining, prediction, high-throughput screens or automatic expansion of pathway diagrams; not curated as such by hand
Identifier: Q9Y2L6
Protein name: FERM domain-containing protein 4B

Text-mined or predicted regulation:
- AR (Androgen receptor) regulates transcription of FRMD4B [HTRIdb, ReMap, DoRothEA confidence D; PMID 20610535]
- Transcription factors without a cited paper, each regulates transcription of FRMD4B: ARNT, BATF, BCL11A, CBX2, CDX2, CEBPB, CEBPG, CLOCK, CREB1, CREM, EBF1, ELF3, EOMES, ERG, ESR1, ESRRA, ETS1, FOSL2, FOXA2, FOXM1, FOXP1, GABPA, GATA4, GATA6, GRHL2, GTF2B, HNF1B, HOXA9, HOXB13, IRF1, IRF4, JUN, JUNB, KLF3, KLF4, KLF6, KLF9, KMT2A, MAFB, MEIS1, NANOG, NR1H2, NR4A1, ONECUT1, OTX2, PAX8, PCGF2, POU2F2, POU4F2, POU5F1, PPARG, RELA, RUNX1, RUNX3, SMAD1, SMAD3, SNAI2, SOX2, STAT5B, TBX21, TCF12, TCF7, TEAD1, TEAD4, TERF1, TFAP4, TP63, YY1, ZNF217, ZNF750, ZNF92 [ReMap, DoRothEA confidence D]; CEBPA, CTCF, FOS, FOXA1, GATA2, GATA3, MITF, SPI1, TAL1, TFAP2C [PAZAR, ReMap, DoRothEA confidence B]; EGR1, PRDM14 [PAZAR, DoRothEA confidence D]; HNF4A, STAT1 [JASPAR, PAZAR, ReMap, DoRothEA confidence B]; JUND, MYB, SIX2, STAT3, XBP1 [JASPAR, ReMap, DoRothEA confidence C]; MAF [ARACNe-GTEx, HOCOMOCO, ReMap, DoRothEA confidence B]; NFIC [ARACNe-GTEx, ReMap, DoRothEA confidence C]; PBX3 [HOCOMOCO, JASPAR, ReMap, DoRothEA confidence C]